D-ribose 5-phosphate biosynthesis in Methanofollis fontis

Class: Carbohydrate biosynthesis. Proteins placed by automatic annotation (unreviewed entries).

Member: 5,6,7,8-tetrahydromethanopterin hydro-lyase (EC 4.2.1.147); 3-hexulose-6-phosphate synthase (EC 4.1.2.43). Genes: fae (CUJ86_03870, A0A483CY45)
  5,6,7,8-tetrahydromethanopterin + formaldehyde = 5,10-methylenetetrahydromethanopterin + H2O [RHEA:24678]
  D-ribulose 5-phosphate + formaldehyde = D-arabino-hex-3-ulose 6-phosphate [RHEA:25201]
